Organism: [Bacteroides] pectinophilus ATCC 43243. Proteins placed by automatic annotation (unreviewed entries).

Member: glycine hydroxymethyltransferase (EC 2.1.2.1). Genes: glyA (BACPEC_00796, B7AQ40)
  (6R)-5,10-methylene-5,6,7,8-tetrahydrofolate + glycine + H2O = (6S)-5,6,7,8-tetrahydrofolate + L-serine [RHEA:15481]
Member: methylenetetrahydrofolate reductase (NADH) (EC 1.5.1.54); methylenetetrahydrofolate reductase [NAD(P)H] (EC 1.5.1.20). Genes: BACPEC_02756 (B7AVK8)
  (6S)-5-methyl-5,6,7,8-tetrahydrofolate + NAD(+) = (6R)-5,10-methylene-5,6,7,8-tetrahydrofolate + NADH + H(+) [RHEA:19821]
Member: formate--tetrahydrofolate ligase (EC 6.3.4.3). Genes: fhs (BACPEC_00753, B7APZ7)
  (6S)-5,6,7,8-tetrahydrofolate + formate + ATP = (6R)-10-formyltetrahydrofolate + ADP + phosphate [RHEA:20221]
Member: methenyltetrahydrofolate cyclohydrolase (EC 3.5.4.9); methylenetetrahydrofolate dehydrogenase (NADP(+)) (EC 1.5.1.5). Genes: folD (BACPEC_00769, B7AQ13)
  (6R)-5,10-methenyltetrahydrofolate + H2O = (6R)-10-formyltetrahydrofolate + H(+) [RHEA:23700]
  (6R)-5,10-methylene-5,6,7,8-tetrahydrofolate + NADP(+) = (6R)-5,10-methenyltetrahydrofolate + NADPH [RHEA:22812]
Other members. Genes: BACPEC_00896 (B7AQD9)

Pathway: tetrahydrofolate interconversion (one-carbon metabolism) in [Bacteroides] pectinophilus ATCC 43243.
